4-aminobutanoate degradation in Erpornis zantholeuca

Class: Amino-acid degradation. Proteins placed by automatic annotation (unreviewed entries).

Member: succinate-semialdehyde dehydrogenase (NAD(+)) (EC 1.2.1.24); succinate-semialdehyde dehydrogenase [NAD(P)(+)] (EC 1.2.1.16). Genes: Aldh5a1 (ERPZAN_R11093, A0A7L2X859)
  succinate semialdehyde + NAD(+) + H2O = succinate + NADH + 2 H(+) [RHEA:13217]
